Pathway: Valine, leucine and isoleucine biosynthesis - Ricinus communis (castor bean)
KEGG pathway rcu00290
Organism: Ricinus communis (castor bean) (Eukaryotes > Plants > Eudicots > Spurge family)
Derived from the reference map by orthology, which does not show that the pathway is active here.
Class: Metabolism > Amino acid metabolism

## Valine/isoleucine biosynthesis, pyruvate => valine / 2-oxobutanoate => isoleucine (module M00019, complete in this genome)
Step 1: Pyruvate => (S)-2-Acetolactate. (S)-2-Acetolactate + CO2 <=> 2 Pyruvate (R00226, EC 2.2.1.6). Catalysed by acetolactate synthase I/II/III large subunit: 8269225; acetolactate synthase I/III small subunit: 8262764, 8263450, 8279677.
Step 2: (S)-2-Acetolactate <=> 3-Hydroxy-3-methyl-2-oxobutanoic acid (R05071, EC 1.1.1.86). Catalysed by ketol-acid reductoisomerase: 8259228, 8264200.
Step 3: 3-Hydroxy-3-methyl-2-oxobutanoic acid <=> (R)-2,3-Dihydroxy-3-methylbutanoate. (R)-2,3-Dihydroxy-3-methylbutanoate + NADP+ <=> 3-Hydroxy-3-methyl-2-oxobutanoic acid + NADPH + H+ (R04440, EC 1.1.1.86). Catalysed by ketol-acid reductoisomerase: 8259228, 8264200.
* Alternative to steps 2-3: (S)-2-Acetolactate => (R)-2,3-Dihydroxy-3-methylbutanoate. (R)-2,3-Dihydroxy-3-methylbutanoate + NADP+ <=> (S)-2-Acetolactate + NADPH + H+ (R04439, EC 1.1.1.86). Catalysed by ketol-acid reductoisomerase: 8259228, 8264200.
Step 4: (R)-2,3-Dihydroxy-3-methylbutanoate => 3-Methyl-2-oxobutanoic acid. (R)-2,3-Dihydroxy-3-methylbutanoate <=> 3-Methyl-2-oxobutanoic acid + H2O (R04441, EC 4.2.1.9). Catalysed by dihydroxy-acid dehydratase: 8265627.
Step 5: 3-Methyl-2-oxobutanoic acid => L-Valine. L-Valine + 2-Oxoglutarate <=> 3-Methyl-2-oxobutanoic acid + L-Glutamate (R01214, EC 2.6.1.42). Catalysed by branched-chain amino acid aminotransferase: 8265233, 8265234, 8265235, 8267663, 8268869.
Step 6: New starting compound: 2-Oxobutanoate => (S)-2-Aceto-2-hydroxybutanoate. Pyruvate + 2-Oxobutanoate <=> (S)-2-Aceto-2-hydroxybutanoate + CO2 (R08648, EC 2.2.1.6). Catalysed by acetolactate synthase I/II/III large subunit: 8269225; acetolactate synthase I/III small subunit: 8262764, 8263450, 8279677.
Step 7: (S)-2-Aceto-2-hydroxybutanoate <=> (R)-3-Hydroxy-3-methyl-2-oxopentanoate (R05069, EC 1.1.1.86). Catalysed by ketol-acid reductoisomerase: 8259228, 8264200.
Step 8: (R)-3-Hydroxy-3-methyl-2-oxopentanoate <=> (R)-2,3-Dihydroxy-3-methylpentanoate. (R)-2,3-Dihydroxy-3-methylpentanoate + NADP+ <=> (R)-3-Hydroxy-3-methyl-2-oxopentanoate + NADPH + H+ (R05068, EC 1.1.1.86). Catalysed by ketol-acid reductoisomerase: 8259228, 8264200.
Step 9: (R)-2,3-Dihydroxy-3-methylpentanoate => (S)-3-Methyl-2-oxopentanoic acid. (R)-2,3-Dihydroxy-3-methylpentanoate <=> (S)-3-Methyl-2-oxopentanoic acid + H2O (R05070, EC 4.2.1.9). Catalysed by dihydroxy-acid dehydratase: 8265627.
Step 10: (S)-3-Methyl-2-oxopentanoic acid => L-Isoleucine. L-Isoleucine + 2-Oxoglutarate <=> (S)-3-Methyl-2-oxopentanoic acid + L-Glutamate (R02199, EC 2.6.1.42). Catalysed by branched-chain amino acid aminotransferase: 8265233, 8265234, 8265235, 8267663, 8268869.

## Leucine biosynthesis, 2-oxoisovalerate => 2-oxoisocaproate (module M00432, complete in this genome)
Step 1: 3-Methyl-2-oxobutanoic acid + Acetyl-CoA => alpha-Isopropylmalate. alpha-Isopropylmalate + CoA <=> Acetyl-CoA + 3-Methyl-2-oxobutanoic acid + H2O (R01213, EC 2.3.3.13). Catalysed by 2-isopropylmalate synthase: 8269745.
Step 2: alpha-Isopropylmalate <=> (2R,3S)-3-Isopropylmalate. alpha-Isopropylmalate <=> 2-Isopropylmaleate + H2O (R03968, EC 4.2.1.33). Catalysed by 3-isopropylmalate/(R)-2-methylmalate dehydratase large subunit: 8265721, 8265722; 3-isopropylmalate/(R)-2-methylmalate dehydratase small subunit: 8267727. Then: (2R,3S)-3-Isopropylmalate <=> 2-Isopropylmaleate + H2O (R04001, EC 4.2.1.33). Catalysed by 3-isopropylmalate/(R)-2-methylmalate dehydratase large subunit: 8265721, 8265722; 3-isopropylmalate/(R)-2-methylmalate dehydratase small subunit: 8267727.
Step 3: (2R,3S)-3-Isopropylmalate => 4-Methyl-2-oxopentanoate. (2R,3S)-3-Isopropylmalate + NAD+ <=> (2S)-2-Isopropyl-3-oxosuccinate + NADH + H+ (R04426, EC 1.1.1.85). Catalysed by 3-isopropylmalate dehydrogenase: 8283093. Then: 4-Methyl-2-oxopentanoate + CO2 <=> (2S)-2-Isopropyl-3-oxosuccinate (R01652). Non-enzymatic.

## Isoleucine biosynthesis, pyruvate => 2-oxobutanoate (module M00535, partly present)
Step 1: Pyruvate => (R)-2-Methylmalate. Reaction R07399. No gene is listed for this step.
Step 2: (R)-2-Methylmalate => 2-Methylmaleate. (R)-2-Methylmalate <=> 2-Methylmaleate + H2O (R03896, EC 4.2.1.35). Catalysed by 3-isopropylmalate/(R)-2-methylmalate dehydratase large subunit: 8265721, 8265722; 3-isopropylmalate/(R)-2-methylmalate dehydratase small subunit: 8267727.
Step 3: 2-Methylmaleate => D-erythro-3-Methylmalate. 2-Methylmaleate + H2O <=> D-erythro-3-Methylmalate (R03898, EC 4.2.1.35). Catalysed by 3-isopropylmalate/(R)-2-methylmalate dehydratase large subunit: 8265721, 8265722; 3-isopropylmalate/(R)-2-methylmalate dehydratase small subunit: 8267727.
Step 4: D-erythro-3-Methylmalate => 2-Oxobutanoate. 2-Oxobutanoate + CO2 + NADH + H+ <=> D-erythro-3-Methylmalate + NAD+ (R00994, EC 1.1.1.85). Catalysed by 3-isopropylmalate dehydrogenase: 8283093.

## Further reactions
* L-Threonine => 2-Oxobutanoate. L-Threonine <=> 2-Oxobutanoate + Ammonia (R00996, EC 4.3.1.19). Catalysed by threonine dehydratase: 8274901.
* L-Leucine <=> 4-Methyl-2-oxopentanoate. L-Leucine + 2-Oxoglutarate <=> 4-Methyl-2-oxopentanoate + L-Glutamate (R01090, EC 2.6.1.42). Catalysed by branched-chain amino acid aminotransferase: 8265233, 8265234, 8265235, 8267663, 8268869.

## Compounds on the reference map, across all species
Pyruvate; Acetyl-CoA; 2-Oxobutanoate; L-Leucine; 3-Methyl-2-oxobutanoic acid; L-Valine; L-Threonine; 4-Methyl-2-oxopentanoate; L-Isoleucine; (S)-3-Methyl-2-oxopentanoic acid; 2-Methylmaleate; alpha-Isopropylmalate; (R)-2-Methylmalate; 2-Isopropylmaleate; 3-Hydroxy-3-methyl-2-oxobutanoic acid; (2S)-2-Isopropyl-3-oxosuccinate; (R)-2,3-Dihydroxy-3-methylbutanoate; (2R,3S)-3-Isopropylmalate; (S)-2-Aceto-2-hydroxybutanoate; (R)-2,3-Dihydroxy-3-methylpentanoate; (S)-2-Acetolactate; D-erythro-3-Methylmalate; (R)-3-Hydroxy-3-methyl-2-oxopentanoate

## Modules complete in this genome
* Valine/isoleucine biosynthesis, pyruvate => valine / 2-oxobutanoate => isoleucine (M00019)
* Isoleucine biosynthesis, threonine => 2-oxobutanoate => isoleucine (M00570)
* Leucine biosynthesis, 2-oxoisovalerate => 2-oxoisocaproate (M00432)

## Related pathways
* Glycine, serine and threonine metabolism; Valine, leucine and isoleucine degradation; Pyruvate metabolism
